# Pinene, camphor and geraniol degradation - Brucella canis ATCC 23365
KEGG pathway bcs00907
Organism: Brucella canis ATCC 23365 (Prokaryotes > Bacteria > Alphaproteobacteria > Brucella)
The steps and any description are KEGG's general ones. This genome's genes are matched to them by orthology.
Class: Metabolism > Metabolism of terpenoids and polyketides

Reactions
* (2E)-5-Methylhexa-2,4-dienoyl-CoA => 3-Hydroxy-5-methylhex-4-enoyl-CoA. (2E)-5-Methylhexa-2,4-dienoyl-CoA + H2O <=> 3-Hydroxy-5-methylhex-4-enoyl-CoA (R08093, EC 4.2.1.17). Catalysed by enoyl-CoA hydratase: BCAN_A2226, BCAN_B0223, BCAN_B1110; 3-hydroxyacyl-CoA dehydrogenase / enoyl-CoA hydratase / 3-hydroxybutyryl-CoA epimerase: fadJ (BCAN_B0807).
* 3-Hydroxy-5-methylhex-4-enoyl-CoA => 5-Methyl-3-oxo-4-hexenoyl-CoA. 3-Hydroxy-5-methylhex-4-enoyl-CoA + NAD+ <=> 5-Methyl-3-oxo-4-hexenoyl-CoA + NADH + H+ (R08094, EC 1.1.1.35). Catalysed by 3-hydroxyacyl-CoA dehydrogenase / enoyl-CoA hydratase / 3-hydroxybutyryl-CoA epimerase: fadJ.
* cis-2-Methyl-5-isopropylhexa-2,5-dienoyl-CoA => 3-Hydroxy-2,6-dimethyl-5-methylene-heptanoyl-CoA. cis-2-Methyl-5-isopropylhexa-2,5-dienoyl-CoA + H2O <=> 3-Hydroxy-2,6-dimethyl-5-methylene-heptanoyl-CoA (R06411, EC 4.2.1.17). Catalysed by enoyl-CoA hydratase: BCAN_A2226, BCAN_B0223, BCAN_B1110; 3-hydroxyacyl-CoA dehydrogenase / enoyl-CoA hydratase / 3-hydroxybutyryl-CoA epimerase: fadJ.
* trans-2-Methyl-5-isopropylhexa-2,5-dienoyl-CoA => 3-Hydroxy-2,6-dimethyl-5-methylene-heptanoyl-CoA. trans-2-Methyl-5-isopropylhexa-2,5-dienoyl-CoA + H2O <=> 3-Hydroxy-2,6-dimethyl-5-methylene-heptanoyl-CoA (R06412, EC 4.2.1.17). Catalysed by enoyl-CoA hydratase: BCAN_A2226, BCAN_B0223, BCAN_B1110; 3-hydroxyacyl-CoA dehydrogenase / enoyl-CoA hydratase / 3-hydroxybutyryl-CoA epimerase: fadJ.
